Photosynthesis > photophosphorylation > cytochrome b6/f complex > assembly > assembly factor (HCF222)
Lotus japonicus, MapMan bin assignment (PLAZA 5.0)

Identifier: 1.1.2.9.4
Parent bin: Photosynthesis > photophosphorylation > cytochrome b6/f complex > assembly

Genes assigned to this bin (1):
- Lj2g0026299
